Pathway: Folate transport and metabolism - Agrobacterium vitis VAT03-9
KEGG pathway avv04981
Organism: Agrobacterium vitis VAT03-9 (Prokaryotes > Bacteria > Alphaproteobacteria > Agrobacterium)
Projected from a reference pathway through KEGG orthologs, so not all of it need apply to this organism.
Class: Organismal Systems > Digestive system

Genes
* folA (RvVAT039_02940): dihydrofolate reductase [K00287; EC 1.5.1.3]
* metH (RvVAT039_04050): methionine synthase [K00548; EC 2.1.1.13]
* thyA (RvVAT039_02960): thymidylate synthase [K00560; EC 2.1.1.45]
* RvVAT039_07140: serine hydroxymethyltransferase [K00600; EC 2.1.2.1]
* glyA1 (RvVAT039_28210): serine hydroxymethyltransferase 1 [K00600; EC 2.1.2.1]
* RvVAT039_09790: 5-formyltetrahydrofolate cyclo-ligase [K01934; EC 6.3.3.2]
